Vitamin B12 metabolism in Klebsiella pneumoniae ERR2221121
Subsystem of AGORA2 Klebsiella pneumoniae ERR2221121, a genome-scale metabolic model of Klebsiella pneumoniae ERR2221121, version 2.01. It holds 31 reactions and 17 genes.
Reactions are grouped by the subsystem they have in other AGORA2 strains.

- ATP + Cobinamide + H+ <=> Adenosyl cobinamide + triphosphate(5-) in the cytoplasm. Cobinamide adenyltransferase (EC 2.5.1.17), encoded by ERR2221121.contigs.RAST.CDS.4104.
- Adenosyl cobinamide + ATP => Adenosyl cobinamide phosphate + ADP + H+ in the cytoplasm. Adenosyl cobinamide kinase (EC 2.7.1.156), encoded by ERR2221121.contigs.RAST.CDS.3495.
- Adenosyl cobinamide phosphate + GTP + H+ => Adenosine-GDP-cobinamide + Diphosphate in the cytoplasm. Adenosyl cobinamide phosphate guanyltransferase (EC 2.7.1.156), encoded by ERR2221121.contigs.RAST.CDS.3495.
- Adenosine-GDP-cobinamide + N1-(alpha-D-ribosyl)-5,6-dimethylbenzimidazole => Adenosylcobalamin + GMP + H+ in the cytoplasm. Adenosylcobalamin 5-phosphate synthase (EC 3.1.3.73), encoded by ERR2221121.contigs.RAST.CDS.5082.
- ATP + Cob(I)alamin + H+ <=> Adenosylcobalamin + triphosphate(5-) in the cytoplasm. cob(I)alamin adenosyltransferase (EC 2.5.1.17), no gene assigned.
- Adenosyl cobinamide + GTP => Adenosyl cobinamide phosphate + GDP + H+ in the cytoplasm. Adenosyl cobinamide kinase (GTP) (EC 2.7.1.156), encoded by ERR2221121.contigs.RAST.CDS.3495.
- 2 Cob(I)alamin + H+ + NAD+ <=> 2 Cob(II)alamin + NADH in the cytoplasm. NADH cobIIalamin oxidoreductase (EC 1.16.1.4), encoded by ERR2221121.contigs.RAST.CDS.3459.
- cobalt-precorrin 8 <=> Cobyrinate in the cytoplasm. precorrin-8X methylmutase (EC 5.4.1.2), encoded by ERR2221121.contigs.RAST.CDS.3480.
- 2 S-Adenosyl-L-methionine + Coproporphyrinogen III => 2 CO2 + 2 5-Deoxyadenosine + 2 L-methionine + Protoporphyrinogen IX in the cytoplasm. Oxygen Independent coproporphyrinogen-III oxidase (EC 1.3.99.22), encoded by ERR2221121.contigs.RAST.CDS.2788.
- 3 Fumarate + Protoporphyrinogen IX => Protoporphyrin + 3 Succinate in the cytoplasm. protoporphyrinogen oxidase (anaerobic) (EC 1.3.3.4), encoded by ERR2221121.contigs.RAST.CDS.1890.
- 2 Cob(II)yrinate a,c diamide + NADH => 2 Cob(I)yrinate a,c diamide + H+ + NAD+ in the cytoplasm. cob(II)yrinic acid a,c-diamide reductase (EC 1.16.8.1), no gene assigned.
- ATP + Cob(I)yrinate a,c diamide + H+ => Adenosyl cobyrinate diamide + triphosphate(5-) in the cytoplasm. cob(I)yrinic acid a,c-diamide adenosyltransferase (EC 2.5.1.17), encoded by ERR2221121.contigs.RAST.CDS.4104.
- Adenosyl cobyrinate diamide + 4 ATP + 4 L-glutamine + 4 H2O => adenosyl-cobyric acid + 4 ADP + 4 L-glutamate + 4 H+ + 4 phosphate in the cytoplasm. adenosylcobyric acid synthase (glutamine-hydrolysing) (EC 6.3.5.10), encoded by ERR2221121.contigs.RAST.CDS.3494.
- adenosyl-cobyric acid + 1-Aminopropan-2-ol + ATP => Adenosyl cobinamide + ADP + H+ + phosphate in the cytoplasm. adenosylcobinamide-phosphate synthase (EC 6.3.1.10), encoded by ERR2221121.contigs.RAST.CDS.3479.
- adenosyl-cobyric acid + D-1-Aminopropan-2-ol O-phosphate + ATP => Adenosyl cobinamide phosphate + ADP + H+ + phosphate in the cytoplasm. adenosylcobinamide-phosphate synthase (EC 6.3.1.10), encoded by ERR2221121.contigs.RAST.CDS.3479.
- ATP + L-threonine => ADP + H+ + L-Threonine O-3-phosphate in the cytoplasm. L threonine kinase (EC 2.7.1.177), no gene assigned.
- H+ + L-Threonine O-3-phosphate => D-1-Aminopropan-2-ol O-phosphate + CO2 in the cytoplasm. threonine-phosphate decarboxylase (EC 4.1.1.81), encoded by ERR2221121.contigs.RAST.CDS.3453.
- S-Adenosyl-L-methionine + Precorrin 3B => S-Adenosyl-L-homocysteine + 3 H+ + Precorrin 4 in the cytoplasm. precorrin-3B C17-methyltransferase (EC 2.1.1.131), encoded by ERR2221121.contigs.RAST.CDS.3486.
- S-Adenosyl-L-methionine + Precorrin 1 <=> S-Adenosyl-L-homocysteine + dihydrosirohydrochlorin in the cytoplasm. S adenosyl L methionine precorrin 1 C methyltransferase, encoded by ERR2221121.contigs.RAST.CDS.4154 or ERR2221121.contigs.RAST.CDS.3556.
- S-Adenosyl-L-methionine + Uroporphyrinogen III <=> S-Adenosyl-L-homocysteine + H+ + Precorrin 1 in the cytoplasm. S adenosyl L methionine uroporphyrinogen III C methyltransferase, encoded by ERR2221121.contigs.RAST.CDS.3556 or ERR2221121.contigs.RAST.CDS.4154.
- S-Adenosyl-L-methionine + dihydrosirohydrochlorin => S-Adenosyl-L-homocysteine + H+ + Precorrin 3 A in the cytoplasm. precorrin-2 C20-methyltransferase (EC 2.1.1.130), encoded by ERR2221121.contigs.RAST.CDS.3489.
- dihydrosirohydrochlorin + NAD+ => H+ + NADH + sirohydrochlorin in the cytoplasm. sirohydrochlorin dehydrogenase (NAD) (EC 1.3.1.76, 2.1.1.107), no gene assigned.
- Co2+ + sirohydrochlorin => cobalt-precorrin 2 + H+ in the cytoplasm. sirohydrochlorin cobaltochelatase, irreversible (EC 4.99.1.3), encoded by ERR2221121.contigs.RAST.CDS.3488.
- S-Adenosyl-L-methionine + cobalt-precorrin 2 => S-Adenosyl-L-homocysteine + cobalt-precorrin 3 + H+ in the cytoplasm. precorrin-2 C20-methyltransferase (EC 2.1.1.130), encoded by ERR2221121.contigs.RAST.CDS.3489.
- S-Adenosyl-L-methionine + cobalt-precorrin 3 => S-Adenosyl-L-homocysteine + cobalt-precorrin 4 in the cytoplasm. precorrin-3B C17-methyltransferase (EC 2.1.1.131), encoded by ERR2221121.contigs.RAST.CDS.3486.
- S-Adenosyl-L-methionine + cobalt-precorrin 4 => S-Adenosyl-L-homocysteine + cobalt-precorrin 5 + H+ in the cytoplasm. precorrin-4 C11-methyltransferase (EC 2.1.1.133), encoded by ERR2221121.contigs.RAST.CDS.3484.
- S-Adenosyl-L-methionine + cobalt-precorrin 5 + H2O => Acetaldehyde + S-Adenosyl-L-homocysteine + cobalt-precorrin 6 + H+ in the cytoplasm. precorrin-5 C1-methyltransferase (EC 2.1.1.-), no gene assigned.
- Fe2+ + sirohydrochlorin => 3 H+ + Siroheme in the cytoplasm. sirohydrochlorin ferrochelatase (EC 2.1.1.107, 1.3.1.76, 4.99.1.4), encoded by ERR2221121.contigs.RAST.CDS.4154 or ERR2221121.contigs.RAST.CDS.3556 or ERR2221121.contigs.RAST.CDS.3488.
- S-Adenosyl-L-methionine + Precorrin 4 => S-Adenosyl-L-homocysteine + H+ + Precorrin 5 in the cytoplasm. precorrin-4 C11-methyltransferase (EC 2.1.1.133), encoded by ERR2221121.contigs.RAST.CDS.3484.
- H+ + Precorrin 8 => Hydrogenobyrinate in the cytoplasm. precorrin-8X methylmutase (EC 5.4.1.2), encoded by ERR2221121.contigs.RAST.CDS.3480.
- N1-(5-Phospho-alpha-D-ribosyl)-5,6-dimethylbenzimidazole + H2O => phosphate + N1-(alpha-D-ribosyl)-5,6-dimethylbenzimidazole in the cytoplasm. alpha-ribazole 5-phosphate phosphatase (EC 3.1.3.-), encoded by ERR2221121.contigs.RAST.CDS.2873.